Phosphatidylinositol signaling pathway in Octopus sinensis

Class: Signal transduction. Proteins placed by automatic annotation (unreviewed entries).

Other members. Genes: LOC115223171 (A0A6P7TE72)
